A KEGG organism pathway
Organism: Salinivibrio kushneri (Prokaryotes > Bacteria > other Gammaproteobacteria > Salinivibrio)
Derived from the reference map by orthology, which does not show that the pathway is active here.

Reaction sequence 1:
Step 1: Pyruvate => (S)-2-Acetolactate. (S)-2-Acetolactate + CO2 <=> 2 Pyruvate (R00226, EC 2.2.1.6). Catalysed by acetolactate synthase I/II/III large subunit: alsS (FCN78_05590), FCN78_11320, FCN78_12925; acetolactate synthase I/III small subunit: ilvN (FCN78_11315); acetolactate synthase II small subunit: ilvM (FCN78_12930).
Step 2: (S)-2-Acetolactate <=> 3-Hydroxy-3-methyl-2-oxobutanoic acid (R05071, EC 1.1.1.86). Catalysed by ketol-acid reductoisomerase: ilvC (FCN78_12780).
Step 3: 3-Hydroxy-3-methyl-2-oxobutanoic acid <=> (R)-2,3-Dihydroxy-3-methylbutanoate. (R)-2,3-Dihydroxy-3-methylbutanoate + NADP+ <=> 3-Hydroxy-3-methyl-2-oxobutanoic acid + NADPH + H+ (R04440, EC 1.1.1.86). Catalysed by ketol-acid reductoisomerase: ilvC.
  Alternative to steps 2-3: (S)-2-Acetolactate => (R)-2,3-Dihydroxy-3-methylbutanoate. (R)-2,3-Dihydroxy-3-methylbutanoate + NADP+ <=> (S)-2-Acetolactate + NADPH + H+ (R04439, EC 1.1.1.86). Catalysed by ketol-acid reductoisomerase: ilvC.
Step 4: (R)-2,3-Dihydroxy-3-methylbutanoate => 3-Methyl-2-oxobutanoic acid. (R)-2,3-Dihydroxy-3-methylbutanoate <=> 3-Methyl-2-oxobutanoic acid + H2O (R04441, EC 4.2.1.9). Catalysed by dihydroxy-acid dehydratase: ilvD (FCN78_05450), ilvD (FCN78_12940).
Step 5: 3-Methyl-2-oxobutanoic acid => L-Valine. L-Valine + 2-Oxoglutarate <=> 3-Methyl-2-oxobutanoic acid + L-Glutamate (R01214, EC 2.6.1.42). Catalysed by branched-chain amino acid aminotransferase: ilvE (FCN78_12935).
Step 6: New starting compound: 2-Oxobutanoate => (S)-2-Aceto-2-hydroxybutanoate. Pyruvate + 2-Oxobutanoate <=> (S)-2-Aceto-2-hydroxybutanoate + CO2 (R08648, EC 2.2.1.6). Catalysed by acetolactate synthase I/II/III large subunit: alsS, FCN78_11320, FCN78_12925; acetolactate synthase I/III small subunit: ilvN; acetolactate synthase II small subunit: ilvM.
Step 7: (S)-2-Aceto-2-hydroxybutanoate <=> (R)-3-Hydroxy-3-methyl-2-oxopentanoate (R05069, EC 1.1.1.86). Catalysed by ketol-acid reductoisomerase: ilvC.
Step 8: (R)-3-Hydroxy-3-methyl-2-oxopentanoate <=> (R)-2,3-Dihydroxy-3-methylpentanoate. (R)-2,3-Dihydroxy-3-methylpentanoate + NADP+ <=> (R)-3-Hydroxy-3-methyl-2-oxopentanoate + NADPH + H+ (R05068, EC 1.1.1.86). Catalysed by ketol-acid reductoisomerase: ilvC.
Step 9: (R)-2,3-Dihydroxy-3-methylpentanoate => (S)-3-Methyl-2-oxopentanoic acid. (R)-2,3-Dihydroxy-3-methylpentanoate <=> (S)-3-Methyl-2-oxopentanoic acid + H2O (R05070, EC 4.2.1.9). Catalysed by dihydroxy-acid dehydratase: ilvD.
Step 10: (S)-3-Methyl-2-oxopentanoic acid => L-Isoleucine. L-Isoleucine + 2-Oxoglutarate <=> (S)-3-Methyl-2-oxopentanoic acid + L-Glutamate (R02199, EC 2.6.1.42). Catalysed by branched-chain amino acid aminotransferase: ilvE.

Reaction sequence 2:
Step 1: 3-Methyl-2-oxobutanoic acid + Acetyl-CoA => alpha-Isopropylmalate. alpha-Isopropylmalate + CoA <=> Acetyl-CoA + 3-Methyl-2-oxobutanoic acid + H2O (R01213, EC 2.3.3.13). Catalysed by 2-isopropylmalate synthase: leuA (FCN78_11340).
Step 2: alpha-Isopropylmalate <=> (2R,3S)-3-Isopropylmalate. alpha-Isopropylmalate <=> 2-Isopropylmaleate + H2O (R03968, EC 4.2.1.33). Catalysed by 3-isopropylmalate/(R)-2-methylmalate dehydratase large subunit: leuC (FCN78_11350); 3-isopropylmalate/(R)-2-methylmalate dehydratase small subunit: leuD (FCN78_11355). Then: (2R,3S)-3-Isopropylmalate <=> 2-Isopropylmaleate + H2O (R04001, EC 4.2.1.33). Catalysed by 3-isopropylmalate/(R)-2-methylmalate dehydratase large subunit: leuC; 3-isopropylmalate/(R)-2-methylmalate dehydratase small subunit: leuD.
Step 3: (2R,3S)-3-Isopropylmalate => 4-Methyl-2-oxopentanoate. (2R,3S)-3-Isopropylmalate + NAD+ <=> (2S)-2-Isopropyl-3-oxosuccinate + NADH + H+ (R04426, EC 1.1.1.85). Catalysed by 3-isopropylmalate dehydrogenase: leuB (FCN78_11345). Then: 4-Methyl-2-oxopentanoate + CO2 <=> (2S)-2-Isopropyl-3-oxosuccinate (R01652). Non-enzymatic.

Reaction sequence 3 (genes listed for only part of it):
Step 1: Pyruvate => (R)-2-Methylmalate. Reaction R07399. No gene is listed for this step.
Step 2: (R)-2-Methylmalate => 2-Methylmaleate. (R)-2-Methylmalate <=> 2-Methylmaleate + H2O (R03896, EC 4.2.1.35). Catalysed by 3-isopropylmalate/(R)-2-methylmalate dehydratase large subunit: leuC; 3-isopropylmalate/(R)-2-methylmalate dehydratase small subunit: leuD.
Step 3: 2-Methylmaleate => D-erythro-3-Methylmalate. 2-Methylmaleate + H2O <=> D-erythro-3-Methylmalate (R03898, EC 4.2.1.35). Catalysed by 3-isopropylmalate/(R)-2-methylmalate dehydratase large subunit: leuC; 3-isopropylmalate/(R)-2-methylmalate dehydratase small subunit: leuD.
Step 4: D-erythro-3-Methylmalate => 2-Oxobutanoate. 2-Oxobutanoate + CO2 + NADH + H+ <=> D-erythro-3-Methylmalate + NAD+ (R00994, EC 1.1.1.85). Catalysed by 3-isopropylmalate dehydrogenase: leuB.

Further reactions:
  L-Threonine => 2-Oxobutanoate. L-Threonine <=> 2-Oxobutanoate + Ammonia (R00996, EC 4.3.1.19). Catalysed by threonine dehydratase: eutB (FCN78_10450), ilvA (FCN78_12945).
  3-Methyl-2-oxobutanoic acid <=> L-Valine. L-Valine + Pyruvate <=> 3-Methyl-2-oxobutanoic acid + L-Alanine (R01215, EC 2.6.1.66). Catalysed by valine--pyruvate aminotransferase: FCN78_00035; alanine-synthesizing transaminase: FCN78_09395.
  L-Leucine <=> 4-Methyl-2-oxopentanoate. L-Leucine + 2-Oxoglutarate <=> 4-Methyl-2-oxopentanoate + L-Glutamate (R01090, EC 2.6.1.42). Catalysed by branched-chain amino acid aminotransferase: ilvE.

The pathway described above: Valine, leucine and isoleucine biosynthesis - Salinivibrio kushneri
KEGG pathway sks00290
Class: Metabolism > Amino acid metabolism

Modules complete in this genome:
  Valine/isoleucine biosynthesis, pyruvate => valine / 2-oxobutanoate => isoleucine (M00019)
  Isoleucine biosynthesis, threonine => 2-oxobutanoate => isoleucine (M00570)
  Leucine biosynthesis, 2-oxoisovalerate => 2-oxoisocaproate (M00432)
